Organism: Brassica oleracea
Source: MapMan bin assignment (PLAZA 5.0)

Genes assigned to this bin (2):
- BolC3t19974H
- BolC7t46775H

MapMan bin: Protein homeostasis > ubiquitin-proteasome system > 26S proteasome > 19S regulatory particle > non-ATPase components > regulatory component RPN10
Identifier: 19.2.5.2.2.9
Parent bin: Protein homeostasis > ubiquitin-proteasome system > 26S proteasome > 19S regulatory particle > non-ATPase components
